KBase model GCF_000499765.1: Glycine, serine and threonine metabolism
Organism: Methanobacterium sp. MB1
14 reactions and 13 genes.
The model file names no subsystems; reactions are grouped by the subsystem or pathway that their identifiers have in BiGG, VMH, KEGG or MetaCyc, so a group may be only a fragment of its pathway.

- NAD + Dihydrolipolprotein <-> NADH + H+ + Lipoylprotein in the cytosol. dihydrolipoylprotein:NAD+ oxidoreductase (EC 1.8.1.4), encoded by MBMB1_RS01350.
- ATP + L-Aspartate <-> ADP + 4-Phospho-L-aspartate in the cytosol. ATP:L-aspartate 4-phosphotransferase (EC 2.7.2.4), encoded by MBMB1_RS03525.
- NADPH + H+ + 4-Phospho-L-aspartate -> NADP + Phosphate + L-Aspartate4-semialdehyde in the cytosol. L-Aspartate-4-semialdehyde:NADP+ oxidoreductase (phosphorylating) (EC 1.2.1.11), encoded by MBMB1_RS03540.
- NAD + L-Homoserine <-> NADH + H+ + L-Aspartate4-semialdehyde in the cytosol. L-Homoserine:NAD+ oxidoreductase (EC 1.1.1.3), encoded by MBMB1_RS08690 and MBMB1_RS05630.
- NADP + L-Homoserine <-> NADPH + H+ + L-Aspartate4-semialdehyde in the cytosol. L-Homoserine:NADP+ oxidoreductase (EC 1.1.1.3), encoded by MBMB1_RS08690 and MBMB1_RS05630.
- H2O + O-Phospho-L-homoserine -> Phosphate + L-Threonine in the cytosol. O-phospho-L-homoserine phosphate-lyase (adding water;L-threonine-forming) (EC 4.2.3.1, 4.2.99.2), encoded by MBMB1_RS06645.
- NAD + 3-Phosphoglycerate <-> NADH + H+ + 3-Phosphonooxypyruvate in the cytosol. 3-Phospho-D-glycerate:NAD+ 2-oxidoreductase (EC 1.1.1.95), encoded by MBMB1_RS07715.
- L-Glutamate + 3-Phosphonooxypyruvate -> 2-Oxoglutarate + phosphoserine in the cytosol. 3-Phosphoserine:2-oxoglutarate aminotransferase (EC 2.6.1.52), no gene assigned.
- H2O + phosphoserine -> Phosphate + L-Serine in the cytosol. O-phospho-L-serine phosphohydrolase (EC 3.1.3.3), encoded by MBMB1_RS01435.
- H2O + Glycine + 5-10-Methylenetetrahydrofolate <-> L-Serine + Tetrahydrofolate in the cytosol. 5,10-Methylenetetrahydrofolate:glycine hydroxymethyltransferase (EC 2.1.2.1), encoded by MBMB1_RS09535.
- L-Serine + Indoleglycerol phosphate -> H2O + L-Tryptophan + Glyceraldehyde3-phosphate in the cytosol. L-serine hydro-lyase [adding 1-C-(indol-3-yl)glycerol 3-phosphate; L-tryptophan and glyceraldehyde-3-phosphate-forming] (EC 4.2.1.20), encoded by MBMB1_RS01310 and MBMB1_RS01315.
- H2O + Cystathionine -> NH3 + L-Cysteine + 2-Oxobutyrate in the cytosol. L-cystathionine cysteine-lyase (deaminating; 2-oxobutanoate-forming) (EC 4.4.1.1), encoded by MBMB1_RS05450.
- NAD + Choline <-> NADH + H+ + Betaine aldehyde in the cytosol. choline dehydrogenase (EC 1.1.1.1), encoded by MBMB1_RS05530.
- NH3 + Glyoxalate + 2 H+ + 2 Cytochrome c2+ -> H2O + Glycine + 2 Cytochrome c3+ in the cytosol. Glycine:ferricytochrome-c oxidoreductase (deaminating) (EC 1.4.2.1), no gene assigned.

Genes: MBMB1_RS01350, MBMB1_RS03525, MBMB1_RS09535, MBMB1_RS08690, MBMB1_RS05630, MBMB1_RS03540, MBMB1_RS01435, MBMB1_RS06645, MBMB1_RS07715, MBMB1_RS05450, MBMB1_RS05530, MBMB1_RS01310, MBMB1_RS01315